Gut microbiome atlas model msp_1278: Transport
Organism: unclassified Mediterranea (metagenomic species pangenome msp_1278)
160 reactions.
The model file names no subsystems; reactions are grouped by the subsystem or pathway that their identifiers have in BiGG, VMH, KEGG or MetaCyc, so a group may be only a fragment of its pathway.

reaction | equation | compartment | EC | gene rule | PMID
rxn13687: cytochrome-c peroxidase | 2 Cytochrome c2+ [cytosol] + 2 H+ [extracellular] + H2O2 [extracellular] => 2 Cytochrome c3+ [cytosol] + 2 H2O [extracellular] | several | 1.11.1.5 | - | -
t_Cl | Cl- [boundary] <=> Cl- [cytosol] | several | - | - | -
t_Sulfate | Sulfate [boundary] <=> Sulfate [cytosol] | several | - | - | -
t_Cu2+ | Cu2+ [boundary] <=> Cu2+ [cytosol] | several | - | - | -
t_Mg | Mg [boundary] <=> Mg [cytosol] | several | - | - | -
t_Ca2+ | Ca2+ [boundary] <=> Ca2+ [cytosol] | several | - | - | -
t_NH3 | NH3 [boundary] <=> NH3 [cytosol] | several | - | - | -
t_H2O | H2O [boundary] <=> H2O [cytosol] | several | - | - | -
t_Biomass | Biomass [boundary] <=> Biomass [cytosol] | several | - | - | -
t_Butyrate | Butyrate [boundary] <=> Butyrate [cytosol] | several | - | - | -
t_D-Lactate | D-Lactate [boundary] <=> D-Lactate [cytosol] | several | - | - | -
t_Ethanol | Ethanol [boundary] <=> Ethanol [cytosol] | several | - | - | -
t_Formate | Formate [boundary] <=> Formate [cytosol] | several | - | - | -
t_Nitrite | Nitrite [boundary] <=> Nitrite [cytosol] | several | - | - | -
t_Phosphate | Phosphate [boundary] <=> Phosphate [cytosol] | several | - | - | -
t_Propionate | Propionate [boundary] <=> Propionate [cytosol] | several | - | - | -
t_O2 | O2 [boundary] <=> O2 [cytosol] | several | - | - | -
t_D-Glucose | D-Glucose [boundary] <=> D-Glucose [cytosol] | several | - | - | -
t_CO2 | CO2 [boundary] <=> CO2 [cytosol] | several | - | - | -
t_Acetate | Acetate [boundary] <=> Acetate [cytosol] | several | - | - | -
t_Succinate | Succinate [boundary] <=> Succinate [cytosol] | several | - | - | -
t_(S,S)-2,3-Butanediol | (S,S)-2,3-Butanediol [boundary] <=> (S,S)-2,3-Butanediol [cytosol] | several | - | - | -
t_H2S | H2S [boundary] <=> H2S [cytosol] | several | - | - | -
t_Fe2 | Fe2+ [boundary] <=> Fe2+ [cytosol] | several | - | - | -
t_fe3 | fe3 [boundary] <=> fe3 [cytosol] | several | - | - | -
t_Acetaldehyde | Acetaldehyde [boundary] <=> Acetaldehyde [cytosol] | several | - | - | -
t_Adenosine | Adenosine [boundary] <=> Adenosine [cytosol] | several | - | - | -
t_AMP | AMP [boundary] <=> AMP [cytosol] | several | - | - | -
t_Amylotriose | Amylotriose [boundary] <=> Amylotriose [cytosol] | several | - | - | -
t_Choline | Choline [boundary] <=> Choline [cytosol] | several | - | - | -
t_Cytidine | Cytidine [boundary] <=> Cytidine [cytosol] | several | - | - | -
t_Cytosine | Cytosine [boundary] <=> Cytosine [cytosol] | several | - | - | -
t_DAlanine | D-Alanine [boundary] <=> D-Alanine [cytosol] | several | - | - | -
t_Deoxyadenosine | Deoxyadenosine [boundary] <=> Deoxyadenosine [cytosol] | several | - | - | -
t_Deoxycytidine | Deoxycytidine [boundary] <=> Deoxycytidine [cytosol] | several | - | - | -
t_Deoxyguanosine | Deoxyguanosine [boundary] <=> Deoxyguanosine [cytosol] | several | - | - | -
t_Deoxyinosine | Deoxyinosine [boundary] <=> Deoxyinosine [cytosol] | several | - | - | -
t_Deoxyuridine | Deoxyuridine [boundary] <=> Deoxyuridine [cytosol] | several | - | - | -
t_DRibose | D-Ribose [boundary] <=> D-Ribose [cytosol] | several | - | - | -
t_GLUM | GLUM [boundary] <=> GLUM [cytosol] | several | - | - | -
t_Glycerol | Glycerol [boundary] <=> Glycerol [cytosol] | several | - | - | -
t_GSH | GSH [boundary] <=> GSH [cytosol] | several | - | - | -
t_Guanine | Guanine [boundary] <=> Guanine [cytosol] | several | - | - | -
t_H2S2O3 | H2S2O3 [boundary] <=> H2S2O3 [cytosol] | several | - | - | -
t_Heme | Heme [boundary] <=> Heme [cytosol] | several | - | - | -
t_Homocysteine | Homocysteine [boundary] <=> Homocysteine [cytosol] | several | - | - | -
t_HYXN | HYXN [boundary] <=> HYXN [cytosol] | several | - | - | -
t_Inosine | Inosine [boundary] <=> Inosine [cytosol] | several | - | - | -
t_LACT | LACT [boundary] <=> LACT [cytosol] | several | - | - | -
t_LAlanine | L-Alanine [boundary] <=> L-Alanine [cytosol] | several | - | - | -
t_LArabinose | L-Arabinose [boundary] <=> L-Arabinose [cytosol] | several | - | - | -
t_LArginine | L-Arginine [boundary] <=> L-Arginine [cytosol] | several | - | - | -
t_LAsparagine | L-Asparagine [boundary] <=> L-Asparagine [cytosol] | several | - | - | -
t_LAspartate | L-Aspartate [boundary] <=> L-Aspartate [cytosol] | several | - | - | -
t_LCysteine | L-Cysteine [boundary] <=> L-Cysteine [cytosol] | several | - | - | -
t_LGlutamate | L-Glutamate [boundary] <=> L-Glutamate [cytosol] | several | - | - | -
t_LGlutamine | L-Glutamine [boundary] <=> L-Glutamine [cytosol] | several | - | - | -
t_LHistidine | L-Histidine [boundary] <=> L-Histidine [cytosol] | several | - | - | -
t_LInositol | L-Inositol [boundary] <=> L-Inositol [cytosol] | several | - | - | -
t_LIsoleucine | L-Isoleucine [boundary] <=> L-Isoleucine [cytosol] | several | - | - | -
t_LLeucine | L-Leucine [boundary] <=> L-Leucine [cytosol] | several | - | - | -
t_LLysine | L-Lysine [boundary] <=> L-Lysine [cytosol] | several | - | - | -
t_LMethionine | L-Methionine [boundary] <=> L-Methionine [cytosol] | several | - | - | -
t_LPhenylalanine | L-Phenylalanine [boundary] <=> L-Phenylalanine [cytosol] | several | - | - | -
t_LThreonine | L-Threonine [boundary] <=> L-Threonine [cytosol] | several | - | - | -
t_LTryptophan | L-Tryptophan [boundary] <=> L-Tryptophan [cytosol] | several | - | - | -
t_LTyrosine | L-Tyrosine [boundary] <=> L-Tyrosine [cytosol] | several | - | - | -
t_LValine | L-Valine [boundary] <=> L-Valine [cytosol] | several | - | - | -
t_Maltose | Maltose [boundary] <=> Maltose [cytosol] | several | - | - | -
t_Niacin | Niacin [boundary] <=> Niacin [cytosol] | several | - | - | -
t_Ornithine | Ornithine [boundary] <=> Ornithine [cytosol] | several | - | - | -
t_PPi | PPi [boundary] <=> PPi [cytosol] | several | - | - | -
t_Pyridoxol | Pyridoxol [boundary] <=> Pyridoxol [cytosol] | several | - | - | -
t_XAN | XAN [boundary] <=> XAN [cytosol] | several | - | - | -
t_5Deoxyadenosine | 5'-Deoxyadenosine [boundary] <=> 5'-Deoxyadenosine [cytosol] | several | - | - | -
t_Acetoacetate | Acetoacetate [boundary] <=> Acetoacetate [cytosol] | several | - | - | -
t_BET | BET [boundary] <=> BET [cytosol] | several | - | - | -
t_Calomide | Calomide [boundary] <=> Calomide [cytosol] | several | - | - | -
t_Cbl | Cbl [boundary] <=> Cbl [cytosol] | several | - | - | -
t_Citrate | Citrate [boundary] <=> Citrate [cytosol] | several | - | - | -
t_CysGly | Cys-Gly [boundary] <=> Cys-Gly [cytosol] | several | - | - | -
t_Dulcose | Dulcose [boundary] <=> Dulcose [cytosol] | several | - | - | -
t_Glycine | Glycine [boundary] <=> Glycine [cytosol] | several | - | - | -
t_Glycolaldehyde | Glycolaldehyde [boundary] <=> Glycolaldehyde [cytosol] | several | - | - | -
t_LProline | L-Proline [boundary] <=> L-Proline [cytosol] | several | - | - | -
t_Maltohexaose | Maltohexaose [boundary] <=> Maltohexaose [cytosol] | several | - | - | -
t_Methanol | Methanol [boundary] <=> Methanol [cytosol] | several | - | - | -
t_NAcetylDglucosamine | N-Acetyl-D-glucosamine [boundary] <=> N-Acetyl-D-glucosamine [cytosol] | several | - | - | -
t_PM | PM [boundary] <=> PM [cytosol] | several | - | - | -
t_Putrescine | Putrescine [boundary] <=> Putrescine [cytosol] | several | - | - | -
t_Pyridoxal | Pyridoxal [boundary] <=> Pyridoxal [cytosol] | several | - | - | -
t_Riboflavin | Riboflavin [boundary] <=> Riboflavin [cytosol] | several | - | - | -
t_Sorbitol | Sorbitol [boundary] <=> Sorbitol [cytosol] | several | - | - | -
t_Spermidine | Spermidine [boundary] <=> Spermidine [cytosol] | several | - | - | -
t_Sucrose | Sucrose [boundary] <=> Sucrose [cytosol] | several | - | - | -
t_Taurine | Taurine [boundary] <=> Taurine [cytosol] | several | - | - | -
t_Thiamin | Thiamin [boundary] <=> Thiamin [cytosol] | several | - | - | -
t_Thyminose | Thyminose [boundary] <=> Thyminose [cytosol] | several | - | - | -
t_TRHL | TRHL [boundary] <=> TRHL [cytosol] | several | - | - | -
t_Uracil | Uracil [boundary] <=> Uracil [cytosol] | several | - | - | -
t_Uridine | Uridine [boundary] <=> Uridine [cytosol] | several | - | - | -
t_Mn2+ | Mn2+ [boundary] <=> Mn2+ [cytosol] | several | - | - | -
t_Fumarate | Fumarate [boundary] <=> Fumarate [cytosol] | several | - | - | -
t_Oxidized glutathione | Oxidized glutathione [boundary] <=> Oxidized glutathione [cytosol] | several | - | - | -
t_Adenine | Adenine [boundary] <=> Adenine [cytosol] | several | - | - | -
t_Nicotinamide | Nicotinamide [boundary] <=> Nicotinamide [cytosol] | several | - | - | -
t_4-Hydroxybenzoate | 4-Hydroxybenzoate [boundary] <=> 4-Hydroxybenzoate [cytosol] | several | - | - | -
t_Co2+ | Co2+ [boundary] <=> Co2+ [cytosol] | several | - | - | -
t_D-Glutamate | D-Glutamate [boundary] <=> D-Glutamate [cytosol] | several | - | - | -
t_Nitrate | Nitrate [boundary] <=> Nitrate [cytosol] | several | - | - | -
t_Chorismate | Chorismate [boundary] <=> Chorismate [cytosol] | several | - | - | -
t_Folate | Folate [boundary] <=> Folate [cytosol] | several | - | - | -
t_N-Acetyl-D-mannosamine | N-Acetyl-D-mannosamine [boundary] <=> N-Acetyl-D-mannosamine [cytosol] | several | - | - | -
t_Siroheme | Siroheme [boundary] <=> Siroheme [cytosol] | several | - | - | -
t_Menaquinone 7 | Menaquinone 7 [boundary] <=> Menaquinone 7 [cytosol] | several | - | - | -
rxn13727: NADH dehydrogenase (menaquinone-7 & 4 protons) | NADH [cytosol] + 5 H+ [cytosol] + Menaquinone 7 [cytosol] => NAD [cytosol] + mql7 [cytosol] + 4 H+ [extracellularC] | several | 1.6.5.3 | - | -
rxn12665: NADH dehydrogenase (Menaquinone 7 & 2 protons) | NADH [cytosol] + 3 H+ [cytosol] + Menaquinone 7 [cytosol] => NAD [cytosol] + mql7 [cytosol] + 2 H+ [extracellularC] | several | - | - | -
t_2-Demethylmenaquinone 8 | 2-Demethylmenaquinone 8 [boundary] <=> 2-Demethylmenaquinone 8 [cytosol] | several | - | - | -
rxn08974: NADH dehydrogenase (demethylmenaquinone-8 & 3 protons) (periplasm) | NADH [cytosol] + 2-Demethylmenaquinone 8 [cytosol] + H+ [extracellularC] => NAD [cytosol] + 2-Demethylmenaquinol 8 [cytosol] | several | 1.6.5.3 | - | -
rxn10124: NADH dehydrogenase (demethylmenaquinone-8 & 2.8 protons) | NADH [cytosol] + 3.8 H+ [cytosol] + 2-Demethylmenaquinone 8 [cytosol] => NAD [cytosol] + 2-Demethylmenaquinol 8 [cytosol] + 2.8 H+ [extracellularC] | several | 1.6.5.3 | - | -
t_Menaquinone 8 | Menaquinone 8 [boundary] <=> Menaquinone 8 [cytosol] | several | - | - | -
rxn08973: NADH dehydrogenase (menaquinone-8 & 3 protons) (periplasm) | NADH [cytosol] + 4 H+ [cytosol] + Menaquinone 8 [cytosol] => NAD [cytosol] + Menaquinol 8 [cytosol] + 3 H+ [extracellularC] | several | 1.6.5.3 | - | -
rxn10123: NADH dehydrogenase (menaquinone-8 & 2 protons) | NADH [cytosol] + 3 H+ [cytosol] + Menaquinone 8 [cytosol] => NAD [cytosol] + Menaquinol 8 [cytosol] + 2 H+ [extracellularC] | several | 1.6.5.3 | - | -
t_Ubiquinone-8 | Ubiquinone-8 [boundary] <=> Ubiquinone-8 [cytosol] | several | - | - | -
t_2-Oxobutyrate | 2-Oxobutyrate [boundary] <=> 2-Oxobutyrate [cytosol] | several | - | - | -
t_3MOP | 3MOP [boundary] <=> 3MOP [cytosol] | several | - | - | -
t_ABEE | ABEE [boundary] <=> ABEE [cytosol] | several | - | - | -
t_Neu5Ac | Neu5Ac [boundary] <=> Neu5Ac [cytosol] | several | - | - | -
t_Glycerol-3-phosphate | Glycerol-3-phosphate [boundary] <=> Glycerol-3-phosphate [cytosol] | several | - | - | -
t_H+ | H+ [boundary] <=> H+ [cytosol] | several | - | - | -
t_indol | indol [boundary] <=> indol [cytosol] | several | - | - | -
t_Nicotinamide ribonucleotide | Nicotinamide ribonucleotide [boundary] <=> Nicotinamide ribonucleotide [cytosol] | several | - | - | -
t_PAN | PAN [boundary] <=> PAN [cytosol] | several | - | - | -
t_Pyridoxal phosphate | Pyridoxal phosphate [boundary] <=> Pyridoxal phosphate [cytosol] | several | - | - | -
t_Zn2+ | Zn2+ [boundary] <=> Zn2+ [cytosol] | several | - | - | -
t_1,2-Diacyl-sn-glycerol dioctadecanoyl | 1,2-Diacyl-sn-glycerol dioctadecanoyl [boundary] <=> 1,2-Diacyl-sn-glycerol dioctadecanoyl [cytosol] | several | - | - | -
t_meso-2,6-Diaminopimelate | meso-2,6-Diaminopimelate [boundary] <=> meso-2,6-Diaminopimelate [cytosol] | several | - | - | -
t_L-Serine | L-Serine [boundary] <=> L-Serine [cytosol] | several | - | - | -
t_D-Fructose | D-Fructose [boundary] <=> D-Fructose [cytosol] | several | - | - | -
t_D-Mannose | D-Mannose [boundary] <=> D-Mannose [cytosol] | several | - | - | -
t_Cholesterol | Cholesterol [boundary] <=> Cholesterol [cytosol] | several | - | - | -
t_Oxalate | Oxalate [boundary] <=> Oxalate [cytosol] | several | - | - | -
t_D-Mannitol | D-Mannitol [boundary] <=> D-Mannitol [cytosol] | several | - | - | -
t_beta D-Galactose | beta D-Galactose [boundary] <=> beta D-Galactose [cytosol] | several | - | - | -
t_L-Fucose | L-Fucose [boundary] <=> L-Fucose [cytosol] | several | - | - | -
t_Arabinan | Arabinan [boundary] <=> Arabinan [cytosol] | several | - | - | -
t_Starch | Starch [boundary] <=> Starch [cytosol] | several | - | - | -
t_octanoate | octanoate [boundary] <=> octanoate [cytosol] | several | - | - | -
t_Melibiose | Melibiose [boundary] <=> Melibiose [cytosol] | several | - | - | -
t_Amylose | Amylose [boundary] <=> Amylose [cytosol] | several | - | - | -
t_Raffinose_Melitose | Melitose [boundary] <=> Melitose [cytosol] | several | - | - | -
t_Isovaleric_acid | Isovaleric acid [boundary] <=> Isovaleric acid [cytosol] | several | - | - | -
t_H2O2 | H2O2 [boundary] <=> H2O2 [cytosol] | several | - | - | -
t_Nitric_oxide | NO [boundary] <=> NO [cytosol] | several | - | - | -
rxn08972: NADH dehydrogenase (ubiquinone-8 & 3 protons) (periplasm) | NADH [cytosol] + 4 H+ [cytosol] + Ubiquinone-8 [cytosol] => NAD [cytosol] + Ubiquinol-8 [cytosol] + 3 H+ [extracellularC] | several | 1.6.5.3 | - | -
rxn06111: NADH:ubiquinone oxidoreductase | QH2 [cytosol] => Q [cytosol] + 2 H+ [extracellularC] | several | 1.6.5.3, 1.6.99.3 | - | -
rxn13726: NADH dehydrogenase (ubiquinone-8 & 4 protons) | NADH [cytosol] + 5 H+ [cytosol] + Ubiquinone-8 [cytosol] => NAD [cytosol] + Ubiquinol-8 [cytosol] + 4 H+ [extracellularC] | several | 1.6.5.3 | - | -
rxn13729: NADH dehydrogenase (methylmenaquinone-7 & 4 protons) | NADH [cytosol] + 5 H+ [cytosol] + methylmenaquinone 7 [cytosol] => NAD [cytosol] + methymenaquinol 7 [cytosol] + 4 H+ [extracellularC] | several | 1.6.5.3 | - | -
rxn10122: NADH dehydrogenase (ubiquinone-8 & 3.5 protons) | NADH [cytosol] + 4.5 H+ [cytosol] + Ubiquinone-8 [cytosol] => NAD [cytosol] + Ubiquinol-8 [cytosol] + 3.5 H+ [extracellularC] | several | 1.6.5.3 | - | -
t_Sulfite | Sulfite [boundary] <=> Sulfite [cytosol] | several | - | - | -